MapMan bin: Coenzyme metabolism > tetrapyrrol biosynthesis > siroheme biosynthesis > uroporphyrinogen III methyltransferase
Species: Asparagus officinalis
Database: MapMan bin assignment (PLAZA 5.0)
Identifier: 7.12.3.1
Parent bin: Coenzyme metabolism > tetrapyrrol biosynthesis > siroheme biosynthesis

Genes assigned to this bin (1):
- evm.TU.AsparagusV1_01.3295.V1.1
